5-phospho-alpha-D-ribose 1-diphosphate biosynthesis in Streptomyces lonarensis

Class: Metabolic intermediate biosynthesis. Proteins placed by automatic annotation (unreviewed entries).

Sub-pathway: 5-phospho-alpha-D-ribose 1-diphosphate from D-ribose 5-phosphate (route I)
Step 1 of 1: ribose-phosphate diphosphokinase (EC 2.7.6.1). Genes: prs (HCN56_18985, A0A7X6D3P4)
  D-ribose 5-phosphate + ATP = 5-phospho-alpha-D-ribose 1-diphosphate + AMP + H(+) [RHEA:15609]
